Organism: Salinisphaera japonica YTM-1. Proteins placed by automatic annotation (unreviewed entries).

Sub-pathway: chorismate from D-erythrose 4-phosphate and phosphoenolpyruvate
Step 1 of 7: 3-deoxy-7-phosphoheptulonate synthase (EC 2.5.1.54). Genes: SAJA_05925 (A0A423PW19), SAJA_05485 (A0A423PWU6)
  D-erythrose 4-phosphate + phosphoenolpyruvate + H2O = 7-phospho-2-dehydro-3-deoxy-D-arabino-heptonate + phosphate [RHEA:14717]
Step 2 of 7: 3-dehydroquinate synthase (EC 4.2.3.4). Genes: aroB (SAJA_08935, A0A423PQR1)
  7-phospho-2-dehydro-3-deoxy-D-arabino-heptonate = 3-dehydroquinate + phosphate [RHEA:21968]
Step 4 of 7: shikimate dehydrogenase (NADP(+)) (EC 1.1.1.25). Genes: aroE (SAJA_01730, A0A423Q0W7)
  shikimate + NADP(+) = 3-dehydroshikimate + NADPH + H(+) [RHEA:17737]
Step 5 of 7: shikimate kinase (EC 2.7.1.71). Genes: aroK (SAJA_08925, A0A423PQU4)
  shikimate + ATP = 3-phosphoshikimate + ADP + H(+) [RHEA:13121]
Step 6 of 7: 3-phosphoshikimate 1-carboxyvinyltransferase (EC 2.5.1.19). Genes: aroA (SAJA_07610, A0A423PSS0)
  3-phosphoshikimate + phosphoenolpyruvate = 5-O-(1-carboxyvinyl)-3-phosphoshikimate + phosphate [RHEA:21256]
Step 7 of 7: chorismate synthase (EC 4.2.3.5). Genes: aroC (SAJA_00435, A0A423Q269)
  5-O-(1-carboxyvinyl)-3-phosphoshikimate = chorismate + phosphate [RHEA:21020]

Pathway: chorismate biosynthesis (metabolic intermediate biosynthesis) in Salinisphaera japonica YTM-1.
